Organism: Saccharum spontaneum
Source: MapMan bin assignment (PLAZA 5.0)

Genes assigned to this bin (8):
Sspon.03G0025780-1B Sspon.03G0025780-1P Sspon.03G0025780-2C Sspon.03G0025780-3D Sspon.04G0013000-1A Sspon.04G0013000-2B Sspon.04G0013000-3D Sspon.06G0031670-1C

MapMan bin: RNA processing > ribonuclease activities > protein-only ribonuclease (RNase P)
Identifier: 16.6.2
Parent bin: RNA processing > ribonuclease activities
